# Photosynthesis > photophosphorylation > chlororespiration > NADH dehydrogenase-like (NDH) complex > lumen subcomplex L

Organism: Cucumis sativus L.
Source: MapMan bin assignment (PLAZA 5.0)

Photosynthesis > photophosphorylation > chlororespiration > NADH dehydrogenase-like (NDH) complex > lumen subcomplex L > component PnsL1 (1):
CsaV3_5G026270

Photosynthesis > photophosphorylation > chlororespiration > NADH dehydrogenase-like (NDH) complex > lumen subcomplex L > component PnsL2/PQL1 (1):
CsaV3_3G008130

Photosynthesis > photophosphorylation > chlororespiration > NADH dehydrogenase-like (NDH) complex > lumen subcomplex L > component PnsL3/PQL2 (1):
- CsaV3_3G022840

Photosynthesis > photophosphorylation > chlororespiration > NADH dehydrogenase-like (NDH) complex > lumen subcomplex L > component PnsL4 (1):
CsaV3_6G045680

Photosynthesis > photophosphorylation > chlororespiration > NADH dehydrogenase-like (NDH) complex > lumen subcomplex L > component PnsL5 (1):
CsaV3_6G007990

Identifier: 1.1.8.1.4
Parent bin: Photosynthesis > photophosphorylation > chlororespiration > NADH dehydrogenase-like (NDH) complex
Child terms with annotated genes: Photosynthesis > photophosphorylation > chlororespiration > NADH dehydrogenase-like (NDH) complex > lumen subcomplex L > component PnsL1 (1); Photosynthesis > photophosphorylation > chlororespiration > NADH dehydrogenase-like (NDH) complex > lumen subcomplex L > component PnsL2/PQL1 (1); Photosynthesis > photophosphorylation > chlororespiration > NADH dehydrogenase-like (NDH) complex > lumen subcomplex L > component PnsL3/PQL2 (1); Photosynthesis > photophosphorylation > chlororespiration > NADH dehydrogenase-like (NDH) complex > lumen subcomplex L > component PnsL4 (1); Photosynthesis > photophosphorylation > chlororespiration > NADH dehydrogenase-like (NDH) complex > lumen subcomplex L > component PnsL5 (1)
